Ubiquinone biosynthesis in Lysobacter enzymogenes

Class: Cofactor biosynthesis. Proteins placed by automatic annotation (unreviewed entries).

Member: 4-hydroxybenzoate polyprenyltransferase (EC 2.5.1.39). Genes: ubiA (GLE_0054, A0A0S2DA74)
  all-trans-octaprenyl diphosphate + 4-hydroxybenzoate = 4-hydroxy-3-(all-trans-octaprenyl)benzoate + diphosphate [RHEA:27782]
Member: 2-methoxy-6-polyprenyl-1,4-benzoquinol methylase (EC 2.1.1.201); demethylmenaquinone methyltransferase (EC 2.1.1.163). Genes: ubiE (GLE_4522, A0A0S2DMN4)
  a 2-methoxy-6-(all-trans-polyprenyl)benzene-1,4-diol + S-adenosyl-L-methionine = a 5-methoxy-2-methyl-3-(all-trans-polyprenyl)benzene-1,4-diol + S-adenosyl-L-homocysteine + H(+) [RHEA:28286]
  a 2-demethylmenaquinol + S-adenosyl-L-methionine = a menaquinol + S-adenosyl-L-homocysteine + H(+) [RHEA:42640]
Member: 3-demethylubiquinol 3-O-methyltransferase (EC 2.1.1.64); 2-polyprenyl-6-hydroxyphenol methylase (EC 2.1.1.222). Genes: ubiG (GLE_1817, A0A0S2DF61)
  a 3-demethylubiquinol + S-adenosyl-L-methionine = a ubiquinol + S-adenosyl-L-homocysteine + H(+) [RHEA:44380]
  a 3-(all-trans-polyprenyl)benzene-1,2-diol + S-adenosyl-L-methionine = a 2-methoxy-6-(all-trans-polyprenyl)phenol + S-adenosyl-L-homocysteine + H(+) [RHEA:31411]
Member: 3-demethoxyubiquinol 3-hydroxylase (EC 1.14.99.60). Genes: coq7 (GLE_4263, A0A0S2DMA7)
  a 5-methoxy-2-methyl-3-(all-trans-polyprenyl)benzene-1,4-diol + AH2 + O2 = a 3-demethylubiquinol + A + H2O [RHEA:50908]
Other members. Genes: ubiJ (GLE_0205, A0A0S2DAI4), ubiK (GLE_0237, A0A0S2DAL5), ubiB (GLE_0206, A0A0S2DAZ4), ubiH (GLE_3904, A0A0S2DL15), ubiF (GLE_3903, A0A0S2DLP3)
